Pathway: Ether lipid metabolism - Neisseria dumasiana
KEGG pathway ndu00565
Organism: Neisseria dumasiana (Prokaryotes > Bacteria > Betaproteobacteria > Neisseria)
Genes are placed on KEGG's reference pathway by orthology. The organism may not use every step.
Class: Metabolism > Lipid metabolism

Reactions
- O-1-Alk-1-enyl-2-acyl-sn-glycero-3-phosphoethanolamine => 1-(1-Alkenyl)-sn-glycero-3-phosphoethanolamine. O-1-Alk-1-enyl-2-acyl-sn-glycero-3-phosphoethanolamine + H2O <=> 1-(1-Alkenyl)-sn-glycero-3-phosphoethanolamine + Carboxylate (R07379, EC 3.1.1.4). Catalysed by phospholipase A1/A2: LVJ88_09385.
- 1-Radyl-2-acyl-sn-glycero-3-phosphocholine => 1-Organyl-2-lyso-sn-glycero-3-phosphocholine. 1-Radyl-2-acyl-sn-glycero-3-phosphocholine + H2O <=> 1-Organyl-2-lyso-sn-glycero-3-phosphocholine + Carboxylate (R07387, EC 3.1.1.4). Catalysed by phospholipase A1/A2: LVJ88_09385.
